Organism: Aquilegia oxysepala
Source: MapMan bin assignment (PLAZA 5.0)

Transceptor (1):
Aqoxy7G00842_Aqoxy7G00843

Signalling factor (1):
Aqoxy7G00863

Transcriptional repressor (1):
Aqoxy3G00358

Signalling network (1):
Aqoxy3G03239

Transporter (4):
Aqoxy1G01167, Aqoxy1G01168, Aqoxy3G02843, Aqoxy3G02844

Regulatory factor (2):
Aqoxy5G01805, Aqoxy5G03717

MapMan bin: Nutrient uptake > nitrogen assimilation > nitrate uptake system
Identifier: 25.1.2
Parent bin: Nutrient uptake > nitrogen assimilation
Child terms with annotated genes: Nutrient uptake > nitrogen assimilation > nitrate uptake system > nitrate transceptor (NRT1.1) (1); Nutrient uptake > nitrogen assimilation > nitrate uptake system > signalling factor (NRG2) (1); Nutrient uptake > nitrogen assimilation > nitrate uptake system > transcriptional repressor (NIGT) (1); Nutrient uptake > nitrogen assimilation > nitrate uptake system > nitrate-CPK-NLP signalling network (1); Nutrient uptake > nitrogen assimilation > nitrate uptake system > nitrate transporter (NRT2) (4); Nutrient uptake > nitrogen assimilation > nitrate uptake system > regulatory factor (NRT3) (2)
